# O-Antigen repeat unit biosynthesis - Corynebacterium striatum
KEGG pathway cstr00542
Organism: Corynebacterium striatum (Prokaryotes > Bacteria > Actinomycetota > Corynebacterium)
Genes are placed on KEGG's reference pathway by orthology. The organism may not use every step.
Class: Metabolism > Glycan biosynthesis and metabolism

Genes:
CBE89_08190: undecaprenyl-phosphate alpha-N-acetylglucosaminyl 1-phosphate transferase [K02851; EC 2.7.8.33, 2.7.8.35]
